Proline degradation in Aquirufa nivalisilvae HME7025

Genome GCF_003143535.1 (Bacteroidota); 2 of 2 orthologous groups present.

- AdhE, Succinate-semialdehyde dehydrogenase (COG1012; EC 1.2.1.16): HME7025_RS01510 (WP_109321948.1, 541 aa), HME7025_RS06255 (WP_109322807.1, 540 aa), HME7025_RS07455 (WP_109323033.1, 471 aa), HME7025_RS08920 (WP_109323302.1, 496 aa), HME7025_RS09420 (WP_109323392.1, 455 aa)
- PutA, Proline dehydrogenase (COG0506; EC 1.5.5.2): HME7025_RS04305 (WP_317046241.1, 360 aa)
